A KEGG organism pathway
Organism: Corynebacterium massiliense (Prokaryotes > Bacteria > Actinomycetota > Corynebacterium)
Genes are placed on KEGG's reference pathway by orthology. The organism may not use every step.

Genes:
* ddl (CMASS_04745): D-alanine--D-alanine ligase [K01921; EC 6.3.2.4]
* alr (CMASS_02040): Alanine racemase [K01775; EC 5.1.1.1]
* murF (CMASS_07075): UDP-N-acetylmuramoyl-tripeptide--D-alanyl-D-alanine ligase [K01929; EC 6.3.2.10]
* mraY (CMASS_07070): Phospho-N-acetylmuramoyl-pentapeptide-transferase [K01000; EC 2.7.8.13]
* murG1 (CMASS_07055): UDP-N-acetylglucosamine--N-acetylmuramyl-(pentapeptide) pyrophosphoryl-undecaprenol N-acetylglucosamine transferase [K02563; EC 2.4.1.227]

The pathway described above: Vancomycin resistance - Corynebacterium massiliense
KEGG pathway cmas01502
Class: Human Diseases > Drug resistance: antimicrobial

Vancomycin (VCM) is a glycopeptide antibiotic agent that inhibits the synthesis of peptidolgycan in the production of bacterial cell walls. It is active in most Gram-positive bacteria and acts by binding to the D-Ala-D-Ala C-terminus of pentapeptide, thus blocking the addition of subunits to the peptidoglycan backbone. The resistance to VCM was first described among enterococci in the late 1980s in Europe. Subsequently, vancomycin-resistant enteococci (VRE) have been observed in many countries. The genes encoding resistance are carried on plasmids that can tranfer themselves from cell to cell and on tranponsons that can jump from plamids to the chromosome. Up to now, at least six resistance operon types are characterized, namely VanA, VanB, VanC, VanD, VanE and VanG. The VanA and VanB operons are detected on plasmids or in the chromosome, whereas the rest are found in the chromosome. In addition, Streptomyces, which is non-pathogenic, non-glycopeptide-producing actinomycete, also shows high-level resistance to VCM. In Streptomyces, novel genes (vanK and vanJ) are characterized with no counterparts found in the resistance clusters of pathogenic bacteria. The expression of vancomycin resistance pathway is induced by the VanS-VanR two component system, and D-Ala-D-Lac or D-Ala-D-Ser dipsipeptides are formed in place of D-Ala-D-Ala dipeptide. Thus, VCM cannot bind to pentadepsipeptide[D-Lac] or pentadepsipeptide[D-Ser]. The D-Ala-D-Lac variation shows high levels of resistance to VCM, especially in VanA type, wheras the D-Ala-D-Ser variation shows low levels of resistance. The modified pepidoglycan can interact with cross-linking enzymes (PBPs), thus cell wall is successfully formed.
